# DNA replication - Marinobacter psychrophilus
KEGG pathway mpq03030
Organism: Marinobacter psychrophilus (Prokaryotes > Bacteria > other Gammaproteobacteria > Marinobacter)
Derived from the reference map by orthology, which does not show that the pathway is active here.
Class: Genetic Information Processing > Replication and repair

[Genes]
  ABA45_00800: DNA polymerase III subunit epsilon [K02342; EC 2.7.7.7]
  ABA45_06605: DNA polymerase III subunit epsilon [K02342; EC 2.7.7.7]
  ABA45_09950: DNA polymerase III subunit epsilon [K02342; EC 2.7.7.7]
  ABA45_15585: DNA polymerase III subunit epsilon [K02342; EC 2.7.7.7]
  ABA45_06655: DNA polymerase III subunit alpha [K02337; EC 2.7.7.7]
  ABA45_10255: DNA polymerase III subunit gamma/tau [K02343; EC 2.7.7.7]
  ABA45_10140: DNA polymerase [K02341; EC 2.7.7.7]
  ABA45_12905: DNA polymerase III subunit delta [K02340; EC 2.7.7.7]
  ABA45_06905: DNA polymerase III subunit chi [K02339; EC 2.7.7.7]
  ABA45_00010: DNA polymerase III subunit beta [K02338; EC 2.7.7.7]
  ABA45_04325: DNA helicase [K02314; EC 5.6.2.3]
  ABA45_02915: DNA primase [K02316; EC 2.7.7.101]
  ABA45_03350: single-stranded DNA-binding protein [K03111]
  rnhA (ABA45_09955): ribonuclease H [K03469; EC 3.1.26.4]
  rnhB (ABA45_06080): ribonuclease HII [K03470; EC 3.1.26.4]
  ABA45_02805: DNA polymerase I [K02335; EC 2.7.7.7]
  ligA (ABA45_08230): NAD-dependent DNA ligase LigA [K01972; EC 6.5.1.2]
